Coenzyme F0 biosynthesis in Actinomadura macrotermitis

Class: Cofactor biosynthesis. Proteins placed by automatic annotation (unreviewed entries).

Member: 5-amino-6-(D-ribitylamino)uracil--L-tyrosine 4-hydroxyphenyl transferase (EC 2.5.1.147); 7,8-didemethyl-8-hydroxy-5-deazariboflavin synthase (EC 4.3.1.32). Genes: fbiC (ACRB68_52450, A0A7K0C1B0)
  5-amino-6-(D-ribitylamino)uracil + L-tyrosine + S-adenosyl-L-methionine = 5-amino-5-(4-hydroxybenzyl)-6-(D-ribitylimino)-5,6-dihydrouracil + 2-iminoacetate + 5'-deoxyadenosine + L-methionine + H(+) [RHEA:55200]
  5-amino-5-(4-hydroxybenzyl)-6-(D-ribitylimino)-5,6-dihydrouracil + S-adenosyl-L-methionine = 7,8-didemethyl-8-hydroxy-5-deazariboflavin + 5'-deoxyadenosine + L-methionine + NH4(+) + H(+) [RHEA:55204]
